Protein glycosylation in Hyaloscypha hepaticicola

Class: Protein modification. Proteins placed by automatic annotation (unreviewed entries).

Member: UDP-N-acetylglucosamine--dolichyl-phosphate N-acetylglucosaminephosphotransferase (EC 2.7.8.15). Genes: NA56DRAFT_669758 (A0A2J6QA25)
  a di-trans,poly-cis-dolichyl phosphate + UDP-N-acetyl-alpha-D-glucosamine = an N-acetyl-alpha-D-glucosaminyl-diphospho-di-trans,poly-cis-dolichol + UMP [RHEA:13289]
Member: dolichyldiphosphatase (EC 3.6.1.43). Genes: NA56DRAFT_742816 (A0A2J6QR37)
  a di-trans,poly-cis-dolichyl diphosphate + H2O = a di-trans,poly-cis-dolichyl phosphate + phosphate + H(+) [RHEA:14385]
Member: dolichyl-phosphate-mannose--protein mannosyltransferase (EC 2.4.1.109). Genes: NA56DRAFT_294745 (A0A2J6QKD2)
  a di-trans,poly-cis-dolichyl beta-D-mannosyl phosphate + L-seryl-[protein] = 3-O-(alpha-D-mannosyl)-L-seryl-[protein] + a di-trans,poly-cis-dolichyl phosphate + H(+) [RHEA:17377]
  a di-trans,poly-cis-dolichyl beta-D-mannosyl phosphate + L-threonyl-[protein] = 3-O-(alpha-D-mannosyl)-L-threonyl-[protein] + a di-trans,poly-cis-dolichyl phosphate + H(+) [RHEA:53396]
Member: dolichyl-phosphate beta-D-mannosyltransferase (EC 2.4.1.83). Genes: NA56DRAFT_730115 (A0A2J6QKJ5)
  a di-trans,poly-cis-dolichyl phosphate + GDP-alpha-D-mannose = a di-trans,poly-cis-dolichyl beta-D-mannosyl phosphate + GDP [RHEA:21184]
Member: dolichyl-diphosphooligosaccharide--protein glycotransferase (EC 2.4.99.18). Genes: NA56DRAFT_641493 (A0A2J6QKQ0)
  a di-trans,poly-cis-dolichyl diphosphooligosaccharide + L-asparaginyl-[protein] = N(4)-(oligosaccharide-(1->4)-N-acetyl-beta-D-glucosaminyl-(1->4)-N-acetyl-beta-D-glucosaminyl)-L-asparaginyl-[protein] + a di-trans,poly-cis-dolichyl diphosphate + H(+) [RHEA:22980]
Member: GDP-Man:Man2GlcNAc2-PP-dolichol alpha-1,6-mannosyltransferase (EC 2.4.1.257); GDP-Man:Man1GlcNAc2-PP-dolichol alpha-1,3-mannosyltransferase (EC 2.4.1.132). Genes: NA56DRAFT_647654 (A0A2J6PXV2)
  an alpha-D-Man-(1->3)-beta-D-Man-(1->4)-beta-D-GlcNAc-(1->4)-alpha-D-GlcNAc-diphospho-di-trans,poly-cis-dolichol + GDP-alpha-D-mannose = an alpha-D-Man-(1->3)-[alpha-D-Man-(1->6)]-beta-D-Man-(1->4)-beta-D-GlcNAc-(1->4)-alpha-D-GlcNAc-diphospho-di-trans,poly-cis-dolichol + GDP + H(+) [RHEA:29519]
  a beta-D-Man-(1->4)-beta-D-GlcNAc-(1->4)-alpha-D-GlcNAc-diphospho-di-trans,poly-cis-dolichol + GDP-alpha-D-mannose = an alpha-D-Man-(1->3)-beta-D-Man-(1->4)-beta-D-GlcNAc-(1->4)-alpha-D-GlcNAc-diphospho-di-trans,poly-cis-dolichol + GDP + H(+) [RHEA:29515]
Member: GDP-Man:Man3GlcNAc2-PP-dolichol alpha-1,2-mannosyltransferase (EC 2.4.1.131). Genes: NA56DRAFT_697133 (A0A2J6QL37)
  an alpha-D-Man-(1->3)-[alpha-D-Man-(1->6)]-beta-D-Man-(1->4)-beta-D-GlcNAc-(1->4)-alpha-D-GlcNAc-diphospho-di-trans,poly-cis-dolichol + 2 GDP-alpha-D-mannose = an alpha-D-Man-(1->2)-alpha-D-Man-(1->2)-alpha-D-Man-(1->3)-[alpha-D-Man-(1->6)]-beta-D-Man-(1->4)-beta-D-GlcNAc-(1->4)-alpha-D-GlcNAc-diphospho-di-trans,poly-cis-dolichol + 2 GDP + 2 H(+) [RHEA:29523]
Member: dolichyl-P-Man:Man5GlcNAc2-PP-dolichol alpha-1,3-mannosyltransferase (EC 2.4.1.258). Genes: NA56DRAFT_708656 (A0A2J6PQZ9)
  an alpha-D-Man-(1->2)-alpha-D-Man-(1->2)-alpha-D-Man-(1->3)-[alpha-D-Man-(1->6)]-beta-D-Man-(1->4)-beta-D-GlcNAc-(1->4)-alpha-D-GlcNAc-diphospho-di-trans,poly-cis-dolichol + a di-trans,poly-cis-dolichyl beta-D-mannosyl phosphate = an alpha-D-Man-(1->2)-alpha-D-Man-(1->2)-alpha-D-Man-(1->3)-[alpha-D-Man-(1->3)-alpha-D-Man-(1->6)]-beta-D-Man-(1->4)-beta-D-GlcNAc-(1->4)-alpha-D-GlcNAc-diphospho-di-trans,poly-cis-dolichol + a di-trans,poly-cis-dolichyl phosphate + H(+) [RHEA:29527]
Member: dolichyl-P-Man:Man7GlcNAc2-PP-dolichol alpha-1,6-mannosyltransferase (EC 2.4.1.260). Genes: NA56DRAFT_605088 (A0A2J6PVG4)
  an alpha-D-Man-(1->2)-alpha-D-Man-(1->2)-alpha-D-Man-(1->3)-[alpha-D-Man-(1->2)-alpha-D-Man-(1->3)-alpha-D-Man-(1->6)]-beta-D-Man-(1->4)-beta-D-GlcNAc-(1->4)-alpha-D-GlcNAc-diphospho-di-trans,poly-cis-dolichol + a di-trans,poly-cis-dolichyl beta-D-mannosyl phosphate = an alpha-D-Man-(1->2)-alpha-D-Man-(1->2)-alpha-D-Man-(1->3)-[alpha-D-Man-(1->2)-alpha-D-Man-(1->3)-[alpha-D-Man-(1->6)]-alpha-D-Man-(1->6)]-beta-D-Man-(1->4)-beta-D-GlcNAc-(1->4)-alpha-D-GlcNAc-diphospho-di-trans,poly-cis-dolichol + a di-trans,poly-cis-dolichyl phosphate + H(+) [RHEA:29535]
Member: dolichyl-P-Glc:Glc2Man9GlcNAc2-PP-dolichol alpha-1,2-glucosyltransferase (EC 2.4.1.256). Genes: NA56DRAFT_704994 (A0A2J6Q1M1)
  an alpha-D-Glc-(1->3)-alpha-D-Glc-(1->3)-alpha-D-Man-(1->2)-alpha-D-Man-(1->2)-alpha-D-Man-(1->3)-[alpha-D-Man-(1->2)-alpha-D-Man-(1->3)-[alpha-D-Man-(1->2)-alpha-D-Man-(1->6)]-alpha-D-Man-(1->6)]-beta-D-Man-(1->4)-beta-D-GlcNAc-(1->4)-alpha-D-GlcNAc-diphospho-di-trans,poly-cis-dolichol + a di-trans,poly-cis-dolichyl beta-D-glucosyl phosphate = a alpha-D-Glc-(1->2)-alpha-D-Glc-(1->3)-alpha-D-Glc-(1->3)-alpha-D-Man-(1->2)-alpha-D-Man-(1->2)-alpha-D-Man-(1->3)-[alpha-D-Man-(1->2)-alpha-D-Man-(1->3)-[alpha-D-Man-(1->2)-alpha-D-Man-(1->6)]-alpha-D-Man-(1->6)]-beta-D-Man-(1->4)-beta-D-GlcNAc-(1->4)-alpha-D-GlcNAc-diphospho-di-trans,poly-cis-dolichol + a di-trans,poly-cis-dolichyl phosphate + H(+) [RHEA:29543]
Member: dolichyl-P-Glc:Glc1Man9GlcNAc2-PP-dolichol alpha-1,3-glucosyltransferase (EC 2.4.1.265). Genes: NA56DRAFT_628759 (A0A2J6PZD7)
  an alpha-D-Glc-(1->3)-alpha-D-Man-(1->2)-alpha-D-Man-(1->2)-alpha-D-Man-(1->3)-[alpha-D-Man-(1->2)-alpha-D-Man-(1->3)-[alpha-D-Man-(1->2)-alpha-D-Man-(1->6)]-alpha-D-Man-(1->6)]-beta-D-Man-(1->4)-beta-D-GlcNAc-(1->4)-alpha-D-GlcNAc-diphospho-di-trans,poly-cis-dolichol + a di-trans,poly-cis-dolichyl beta-D-glucosyl phosphate = an alpha-D-Glc-(1->3)-alpha-D-Glc-(1->3)-alpha-D-Man-(1->2)-alpha-D-Man-(1->2)-alpha-D-Man-(1->3)-[alpha-D-Man-(1->2)-alpha-D-Man-(1->3)-[alpha-D-Man-(1->2)-alpha-D-Man-(1->6)]-alpha-D-Man-(1->6)]-beta-D-Man-(1->4)-beta-D-GlcNAc-(1->4)-alpha-D-GlcNAc-diphospho-di-trans,poly-cis-dolichol + a di-trans,poly-cis-dolichyl phosphate + H(+) [RHEA:31307]
Member: ditrans,polycis-polyprenyl diphosphate synthase [(2E,6E)-farnesyl diphosphate specific] (EC 2.5.1.87). Genes: NA56DRAFT_562700 (A0A2J6QK31)
  n isopentenyl diphosphate + (2E,6E)-farnesyl diphosphate = a di-trans,poly-cis-polyprenyl diphosphate + n diphosphate [RHEA:53008]
Member: dolichyl-phosphate-mannose--protein mannosyltransferase (EC 2.4.1.109). Genes: NA56DRAFT_698706 (A0A2J6QHB2), NA56DRAFT_591009 (A0A2J6QJQ3)
  a di-trans,poly-cis-dolichyl beta-D-mannosyl phosphate + L-threonyl-[protein] = 3-O-(alpha-D-mannosyl)-L-threonyl-[protein] + a di-trans,poly-cis-dolichyl phosphate + H(+) [RHEA:53396]
  a di-trans,poly-cis-dolichyl beta-D-mannosyl phosphate + L-seryl-[protein] = 3-O-(alpha-D-mannosyl)-L-seryl-[protein] + a di-trans,poly-cis-dolichyl phosphate + H(+) [RHEA:17377]
Member: mannosyl-oligosaccharide 1,2-alpha-mannosidase (EC 3.2.1.113). Genes: NA56DRAFT_624524 (A0A2J6Q7K3), NA56DRAFT_642614 (A0A2J6QEU9)
  N(4)-(alpha-D-Man-(1->2)-alpha-D-Man-(1->2)-alpha-D-Man-(1->3)-[alpha-D-Man-(1->2)-alpha-D-Man-(1->3)-[alpha-D-Man-(1->2)-alpha-D-Man-(1->6)]-alpha-D-Man-(1->6)]-beta-D-Man-(1->4)-beta-D-GlcNAc-(1->4)-beta-D-GlcNAc)-L-asparaginyl-[protein] (N-glucan mannose isomer 9A1,2,3B1,2,3) + 4 H2O = N(4)-(alpha-D-Man-(1->3)-[alpha-D-Man-(1->3)-[alpha-D-Man-(1->6)]-alpha-D-Man-(1->6)]-beta-D-Man-(1->4)-beta-D-GlcNAc-(1->4)-beta-D-GlcNAc)-L-asparaginyl-[protein] (N-glucan mannose isomer 5A1,2) + 4 beta-D-mannose [RHEA:56008]
  N(4)-(alpha-D-Man-(1->2)-alpha-D-Man-(1->2)-alpha-D-Man-(1->3)-[alpha-D-Man-(1->3)-[alpha-D-Man-(1->2)-alpha-D-Man-(1->6)]-alpha-D-Man-(1->6)]-beta-D-Man-(1->4)-beta-D-GlcNAc-(1->4)-beta-D-GlcNAc)-L-asparaginyl-[protein] (N-glucan mannose isomer 8A1,2,3B1,3) + 3 H2O = N(4)-(alpha-D-Man-(1->3)-[alpha-D-Man-(1->3)-[alpha-D-Man-(1->6)]-alpha-D-Man-(1->6)]-beta-D-Man-(1->4)-beta-D-GlcNAc-(1->4)-beta-D-GlcNAc)-L-asparaginyl-[protein] (N-glucan mannose isomer 5A1,2) + 3 beta-D-mannose [RHEA:56028]
Member: mannosyl-oligosaccharide 1,2-alpha-mannosidase (EC 3.2.1.113). Genes: NA56DRAFT_569528 (A0A2J6Q9T3)
  N(4)-(alpha-D-Man-(1->2)-alpha-D-Man-(1->2)-alpha-D-Man-(1->3)-[alpha-D-Man-(1->3)-[alpha-D-Man-(1->2)-alpha-D-Man-(1->6)]-alpha-D-Man-(1->6)]-beta-D-Man-(1->4)-beta-D-GlcNAc-(1->4)-beta-D-GlcNAc)-L-asparaginyl-[protein] (N-glucan mannose isomer 8A1,2,3B1,3) + 3 H2O = N(4)-(alpha-D-Man-(1->3)-[alpha-D-Man-(1->3)-[alpha-D-Man-(1->6)]-alpha-D-Man-(1->6)]-beta-D-Man-(1->4)-beta-D-GlcNAc-(1->4)-beta-D-GlcNAc)-L-asparaginyl-[protein] (N-glucan mannose isomer 5A1,2) + 3 beta-D-mannose [RHEA:56028]
  N(4)-(alpha-D-Man-(1->2)-alpha-D-Man-(1->2)-alpha-D-Man-(1->3)-[alpha-D-Man-(1->2)-alpha-D-Man-(1->3)-[alpha-D-Man-(1->2)-alpha-D-Man-(1->6)]-alpha-D-Man-(1->6)]-beta-D-Man-(1->4)-beta-D-GlcNAc-(1->4)-beta-D-GlcNAc)-L-asparaginyl-[protein] (N-glucan mannose isomer 9A1,2,3B1,2,3) + 4 H2O = N(4)-(alpha-D-Man-(1->3)-[alpha-D-Man-(1->3)-[alpha-D-Man-(1->6)]-alpha-D-Man-(1->6)]-beta-D-Man-(1->4)-beta-D-GlcNAc-(1->4)-beta-D-GlcNAc)-L-asparaginyl-[protein] (N-glucan mannose isomer 5A1,2) + 4 beta-D-mannose [RHEA:56008]
Member: polyprenal reductase (EC 1.3.1.94). Genes: NA56DRAFT_746318 (A0A2J6QD36)
  a di-trans,poly-cis-dolichal + NADP(+) = a di-trans,poly-cis-polyprenal + NADPH + H(+) [RHEA:80727]
Other members. Genes: NA56DRAFT_610871 (A0A2J6PJI3), NA56DRAFT_608147 (A0A2J6PPE4), NA56DRAFT_692446 (A0A2J6PRQ3), NA56DRAFT_672697 (A0A2J6PU28), NA56DRAFT_648145 (A0A2J6PVC2), NA56DRAFT_167938 (A0A2J6Q2N4), NA56DRAFT_671148 (A0A2J6Q3T5), NA56DRAFT_689245 (A0A2J6Q4I0), NA56DRAFT_645549 (A0A2J6Q682), NA56DRAFT_644923 (A0A2J6Q7G8), NA56DRAFT_644777 (A0A2J6Q8F8), NA56DRAFT_644185 (A0A2J6QAI7), NA56DRAFT_643408 (A0A2J6QCZ8), NA56DRAFT_496503 (A0A2J6QEL3), NA56DRAFT_300064 (A0A2J6QKW5)
